Organism: Homo sapiens

Components:
ZNF292 (Zinc finger protein 292, UniProt O60281)
SLAMF1 (Signaling lymphocytic activation molecule, UniProt Q13291)
STOML1 (Stomatin-like protein 1, UniProt Q9UBI4)

hu.MAP: huMAP3_14026.1
Evidence: machine learning method evidence used in automatic assertion (ECO:0008004)

Complex: Predicted complex SLAMF1-STOML1-ZNF292
Complex Portal accession: CPX-20194